One subsystem of 2754044.3 (emmamglass/ProbioticsAndWomensHealth), a genome-scale metabolic model of Centipeda timonae: 12 reactions and 9 genes.
The model file names no subsystems; reactions are grouped by the subsystem or pathway that their identifiers have in BiGG, VMH, KEGG or MetaCyc, so a group may be only a fragment of its pathway.
Gene identifiers with a prefix, such as lwl:FHG68_12300, appear to be sequence matches in KEGG and can belong to other species.

1. Phsophatidyl-L-serine carboxy-lyase, EC 4.1.1.65
   ps_BS + H+ <=> Phosphatidylethanolamine + CO2  (cytosol)
   Genes: lwl:FHG68_12300 or lmay:DPV73_12325 or selt:BCS37_04295

2. S-Adenosyl-L-methionine:phosphatidylethanolamine N-methyltransferase, EC 2.1.1.17
   S-Adenosyl-L-methionine + Phosphatidylethanolamine <=> Phosphatidyl-N-methylethanolamine + S-Adenosyl-homocysteine + H+  (cytosol)
   Genes: selo:AXE86_04745

3. S-Adenosyl-L-Methionine:Phosphatidyl-N-Dimethylethanolamine N-Methyltransferase, EC 2.1.1.71
   Phosphatidyl-N-dimethylethanolamine + S-Adenosyl-L-methionine <=> Lecithin + S-Adenosyl-homocysteine + H+  (cytosol)
   Genes: selo:AXE86_04745

4. Phosphatidyl-N-Methylethanolamine N-Methyltransferase, EC 2.1.1.71
   S-Adenosyl-L-methionine + Phosphatidyl-N-methylethanolamine <=> S-Adenosyl-homocysteine + H+ + Phosphatidyl-N-dimethylethanolamine  (cytosol)
   Genes: selo:AXE86_04745

5. S-adenosylmethionine:diacylglycerylhomoserine N-methyltransferase (diacylglyceryl-N,N,N-trimethylhomoserine-forming)
   DGHS + 3 S-Adenosyl-L-methionine <=> DGTS + 3 S-Adenosyl-homocysteine + 3 H+  (cytosol)
   Genes: nov:TQ38_011310

6. Phosphatidylcholine phosphatidohydrolase, EC 3.1.4.4
   H2O + Lecithin <=> Choline + H+ + 1,2-diacyl-sn-glycerol 3-phosphate  (cytosol)
   Genes: nwa:Nwat_1713

7. CTP:phosphatidate cytidyltransferase, EC 2.7.7.41
   1,2-diacyl-sn-glycerol 3-phosphate + CTP <=> CDP-diacylglycerol + PPi  (cytosol)
   Genes: selt:BCS37_07770

8. Phosphatidylethanolamine phosphatidohydrolase, EC 3.1.4.4
   H2O + Phosphatidylethanolamine <=> H+ + Aminoethanol + 1,2-diacyl-sn-glycerol 3-phosphate  (cytosol)
   Genes: nwa:Nwat_1713

9. 1.1.1.8-RXN, EC 1.1.1.94
   Glycerol-3-phosphate + NAD <=> NADH + H+ + Glycerone-phosphate  (cytosol)
   Genes: selt:BCS37_04715

10. Glycerol-3-Phosphate Dehydrogenase (Nad(P)+)-(Nadp), EC 1.1.1.94
   NADP + Glycerol-3-phosphate <=> NADPH + H+ + Glycerone-phosphate  (cytosol)
   Genes: selt:BCS37_04715

11. cardiolipin synthase, EC 2.7.8.-
   2 Phosphatidylglycerol <=> Cardiolipin + Glycerol  (cytosol)
   Genes: xph:XppCFBP6546_13635

12. CTP:sn-glycerol-3-phosphate cytidylyltransferase, EC 2.7.7.39
   CTP + Glycerol-3-phosphate <=> PPi + CDPglycerol  (cytosol)

Genes: selt:BCS37_07770, lwl:FHG68_12300, lmay:DPV73_12325, selt:BCS37_04295, selt:BCS37_04715, xph:XppCFBP6546_13635, selo:AXE86_04745, nwa:Nwat_1713, nov:TQ38_011310

Subsystem: Glycerophospholipid metabolism